Organism: Homo sapiens

Predicted complexes listed under this subunit:
- [this subunit], P3H3, P3H4, COLQ [hu.MAP2]
- [this subunit], NID1, PRELP, FBLN2, HSPG2 [CFinder, Compleat]

Subunit: FN1